# Vesicle trafficking > post-Golgi trafficking > vesicle tethering > RAB-GTPase activation

Organism: Petunia axillaris
Source: MapMan bin assignment (PLAZA 5.0)

Vesicle trafficking > post-Golgi trafficking > vesicle tethering > RAB-GTPase activation > RAB-GTPase-activating protein (RAB-GAP) (22):
Peaxi162Scf00000g00843, Peaxi162Scf00047g00423, Peaxi162Scf00047g01920, Peaxi162Scf00058g01216, Peaxi162Scf00111g01475, Peaxi162Scf00124g00614, Peaxi162Scf00126g00812, Peaxi162Scf00170g00052, Peaxi162Scf00178g01719, Peaxi162Scf00195g00836, Peaxi162Scf00357g00219, Peaxi162Scf00407g00017, Peaxi162Scf00407g00211, Peaxi162Scf00415g00011, Peaxi162Scf00450g00866, Peaxi162Scf00543g00420, Peaxi162Scf00618g00215, Peaxi162Scf00740g00432, Peaxi162Scf00753g00336, Peaxi162Scf01333g00145, Peaxi162Scf01600g00024, Peaxi162Scf03993g00008

Identifier: 22.3.4.2
Parent bin: Vesicle trafficking > post-Golgi trafficking > vesicle tethering
Child terms with annotated genes: Vesicle trafficking > post-Golgi trafficking > vesicle tethering > RAB-GTPase activation > RAB-GTPase-activating protein (RAB-GAP) (22)
